Organism: Achromobacter agilis. Proteins placed by automatic annotation (unreviewed entries).

Member: 6-carboxytetrahydropterin synthase (EC 4.1.2.50). Genes: AGI3411_02874 (A0A446CGV4)
  7,8-dihydroneopterin 3'-triphosphate + H2O = 6-carboxy-5,6,7,8-tetrahydropterin + triphosphate + acetaldehyde + 2 H(+) [RHEA:27966]
Member: 7-carboxy-7-deazaguanine synthase (EC 4.3.99.3). Genes: queE_1 (AGI3411_02875, A0A446CH03)
  6-carboxy-5,6,7,8-tetrahydropterin + H(+) = 7-carboxy-7-carbaguanine + NH4(+) [RHEA:27974]
Member: 7-cyano-7-deazaguanine synthase (EC 6.3.4.20). Genes: queC_2 (AGI3411_05554, A0A446CX10)
  7-carboxy-7-carbaguanine + NH4(+) + 2 ATP = 7-cyano-7-carbaguanine + 2 AMP + 2 diphosphate + 2 H(+) [RHEA:27982]

Pathway: 7-cyano-7-deazaguanine biosynthesis (purine metabolism) in Achromobacter agilis.
